Selenocompound metabolism - Ureaplasma urealyticum
KEGG pathway uue00450
Organism: Ureaplasma urealyticum (Prokaryotes > Bacteria > Mycoplasmatota > Ureaplasma)
Derived from the reference map by orthology, which does not show that the pathway is active here.
Class: Metabolism > Metabolism of other amino acids

Reactions:
  L-Selenocysteine => L-Alanine + Hydrogen selenide. L-Selenocysteine + Reduced acceptor <=> Hydrogen selenide + L-Alanine + Acceptor (R03599, EC 4.4.1.16). Catalysed by cysteine desulfurase / selenocysteine lyase: UUR10_0489.
  L-Selenomethionine => Selenomethionyl-tRNA(Met). ATP + L-Selenomethionine + tRNA(Met) <=> AMP + Diphosphate + Selenomethionyl-tRNA(Met) (R04773, EC 6.1.1.10). Catalysed by methionyl-tRNA synthetase: metG (UUR10_0187).
  Selenite => Hydrogen selenide. Hydrogen selenide + 3 NADP+ + 3 H2O <=> Selenite + 3 NADPH + 5 H+ (R03596, EC 1.8.1.9). Catalysed by thioredoxin reductase (NADPH): trxB (UUR10_0080).
  Methylselenic acid => Methaneselenol. 2 NADPH + 2 H+ + Methylselenic acid <=> 2 NADP+ + 2 H2O + Methaneselenol (R09372, EC 1.8.1.9). Catalysed by thioredoxin reductase (NADPH): trxB.
